Organism: Rattus norvegicus (translated from human by orthology)
Modification: phosphorylation
Evidence: text mining, prediction, high-throughput screens or automatic expansion of pathway diagrams; not curated as such by hand; the effect may be indirect

Proteins and sites reported downstream:
1. Gsk3b: Ser9 [REACH; PMID 26197224]
2. Nos3: Ser1176 [REACH; PMID 30048241]
3. Prkd1: Ser744 [Sparser; PMID 16814111]; Ser748 [Sparser; PMID 16814111]
4. Smad3: Thr179 [REACH; PMID 29524413]

Upstream protein: Hmox1
Protein name: Heme oxygenase 1